MapMan bin: Protein homeostasis > ubiquitin-proteasome system > ubiquitin-fold protein deconjugation > RUB deconjugation
Species: Brassica oleracea
Database: MapMan bin assignment (PLAZA 5.0)
Identifier: 19.2.3.3
Parent bin: Protein homeostasis > ubiquitin-proteasome system > ubiquitin-fold protein deconjugation
Child terms with annotated genes: Protein homeostasis > ubiquitin-proteasome system > ubiquitin-fold protein deconjugation > RUB deconjugation > COP9 signalosome complex (21); Protein homeostasis > ubiquitin-proteasome system > ubiquitin-fold protein deconjugation > RUB deconjugation > deneddylase activities (6)

Protein homeostasis > ubiquitin-proteasome system > ubiquitin-fold protein deconjugation > RUB deconjugation > COP9 signalosome complex (21):
BolC1t02162H, BolC2t06607H, BolC2t10406H, BolC3t14638H, BolC3t15555H, BolC3t17208H, BolC4t23951H, BolC4t24015H, BolC4t25750H, BolC5t28796H, BolC5t30902H, BolC6t37886H, BolC7t42612H, BolC7t42709H, BolC7t45977H, BolC8t48099H, BolC8t51181H, BolC8t52924H, BolC9t57609H, BolC9t59128H, BolC9t60208H

Protein homeostasis > ubiquitin-proteasome system > ubiquitin-fold protein deconjugation > RUB deconjugation > deneddylase activities (6):
BolC1t01081H, BolC3t13386H, BolC3t13765H, BolC6t39007H, BolC7t45389H, BolC9t58136H
